1,6-anhydro-N-acetylmuramate degradation in Halomonas salipaludis

Class: Amino-sugar metabolism. Proteins placed by automatic annotation (unreviewed entries).

Member: anhydro-N-acetylmuramic acid kinase (EC 2.7.1.170). Genes: anmK (CK498_10475, A0A2A2EW33)
  1,6-anhydro-N-acetyl-beta-muramate + ATP + H2O = N-acetyl-D-muramate 6-phosphate + ADP + H(+) [RHEA:24952]
